MapMan bin: External stimuli response > virus > virus infection > resistance factor (BTR1)
Species: Triticum aestivum
Database: MapMan bin assignment (PLAZA 5.0)
Identifier: 26.11.3.2
Parent bin: External stimuli response > virus > virus infection

Genes assigned to this bin (9):
LOC123047165 LOC123129069 LOC123130147 LOC123135736 LOC123139951 LOC123140943 LOC123146310 LOC123149954 TraesCS7B03G1341800
